L-methionine biosynthesis via de novo pathway in Sphingomonas baiyangensis

Class: Amino-acid biosynthesis. Proteins placed by automatic annotation (unreviewed entries).

Sub-pathway: L-homocysteine from O-succinyl-L-homoserine
Step 1 of 1. Genes: metZ (FBR43_04595, A0A4U1L0L5)
  O-succinyl-L-homoserine + hydrogen sulfide = L-homocysteine + succinate [RHEA:27826]

Sub-pathway: L-homoserine from L-aspartate
Step 1 of 3: aspartate kinase (EC 2.7.2.4). Genes: FBR43_15460 (A0A4U1L6P0)
  L-aspartate + ATP = 4-phospho-L-aspartate + ADP [RHEA:23776]
Step 2 of 3: aspartate-semialdehyde dehydrogenase (EC 1.2.1.11). Genes: asd (FBR43_08130, A0A4V5PTN4)
  L-aspartate 4-semialdehyde + phosphate + NADP(+) = 4-phospho-L-aspartate + NADPH + H(+) [RHEA:24284]

Sub-pathway: L-methionine from L-homocysteine (MetH route)
Step 1 of 1: methionine synthase (EC 2.1.1.13). Genes: metH (FBR43_05845, A0A4U1L2S2)
  (6S)-5-methyl-5,6,7,8-tetrahydrofolate + L-homocysteine = (6S)-5,6,7,8-tetrahydrofolate + L-methionine [RHEA:11172]

Sub-pathway: O-acetyl-L-homoserine from L-homoserine
Step 1 of 1: homoserine O-acetyltransferase (EC 2.3.1.31). Genes: metXA (FBR43_02625, A0A4U1L8F3)
  L-homoserine + acetyl-CoA = O-acetyl-L-homoserine + CoA [RHEA:13701]

Not placed at a step:
Other members. Genes: FBR43_00745 (A0A4U1L818)
